Transport in Chromohalobacter salexigens DSM 3043
Subsystem of EMBL GEMs Chromohalobacter salexigens DSM 3043, a genome-scale metabolic model of Chromohalobacter salexigens DSM 3043. It holds 70 reactions and 78 genes.
The model file names no subsystems; reactions are grouped by the subsystem or pathway that their identifiers have in BiGG, VMH, KEGG or MetaCyc, so a group may be only a fragment of its pathway.

- H+ [extracellular space] + 2-Phosphoglycolate [extracellular space] <=> 2-Phosphoglycolate [cytosol] + H+ [cytosol]. 2 Phosphoglycolate transport inout via proton symport, no gene assigned.
- Adenosine [extracellular space] + H+ [extracellular space] => Adenosine [cytosol] + H+ [cytosol]. Adenosine transport in via proton symport, encoded by CSAL_RS00565 [WP_011505421_1].
- Putrescine [cytosol] + Agmatine [periplasm] <=> Agmatine [cytosol] + Putrescine [periplasm]. Agmatine/putrescine antiporter (periplasm), encoded by CSAL_RS01480 [WP_011505604_1].
- ATP [cytosol] + H2O [cytosol] + L-Arabinose [extracellular space] => ADP [cytosol] + L-Arabinose [cytosol] + H+ [cytosol] + Phosphate [cytosol]. L-arabinose transport via ABC system (EC 3.6.3.17), encoded by CSAL_RS05225 [WP_011506322_1] and araG [WP_011506323_1] and araH [WP_011506324_1].
- L-Arabinose [extracellular space] + H+ [extracellular space] <=> L-Arabinose [cytosol] + H+ [cytosol]. L-arabinose transport via proton symport, encoded by CSAL_RS02555 [WP_011505808_1] or CSAL_RS05825 [WP_011506446_1].
- L-Aspartate [extracellular space] + H+ [extracellular space] <=> L-Aspartate [cytosol] + H+ [cytosol]. L aspartate reversible transport via proton symport, encoded by CSAL_RS04055 [WP_011506098_1].
- R R 2 3 Butanediol [cytosol] <=> R R 2 3 Butanediol [extracellular space]. R R  butanediol transport, no gene assigned.
- Cadmium [cytosol] + H+ [extracellular space] + Potassium [extracellular space] => H+ [cytosol] + Potassium [cytosol] + Cadmium [extracellular space]. Cadminum transport out via antiport, no gene assigned.
- ATP [cytosol] + H2O [cytosol] + Choline [extracellular space] => ADP [cytosol] + Choline [cytosol] + H+ [cytosol] + Phosphate [cytosol]. Choline transport via ABC system, encoded by osmF [WP_011508234_1] and CSAL_RS14885 [WP_011508235_1] and CSAL_RS14890 [WP_011508236_1] and CSAL_RS14895 [WP_011508237_1].
- ATP [cytosol] + H2O [cytosol] + L-Carnitine [extracellular space] => ADP [cytosol] + L-Carnitine [cytosol] + H+ [cytosol] + Phosphate [cytosol]. L-carnitine transport via ABC system, no gene assigned.
- H+ [extracellular space] + Chromate [cytosol] => H+ [cytosol] + Chromate [extracellular space]. Chromate transport out via proton antiport, encoded by CSAL_RS08825 [WP_011507039_1] or CSAL_RS08830 [WP_011507040_1].
- Cytosine [extracellular space] + H+ [extracellular space] => Cytosine [cytosol] + H+ [cytosol]. Cytosine transport in via proton symport, encoded by CSAL_RS14380 [WP_011508133_1].
- ATP [cytosol] + H2O [cytosol] + L-Cystathionine [extracellular space] => ADP [cytosol] + L-Cystathionine [cytosol] + H+ [cytosol] + Phosphate [cytosol]. L cystine transport via ABC system, no gene assigned.
- Cytidine [extracellular space] + H+ [extracellular space] => Cytidine [cytosol] + H+ [cytosol]. Cytidine transport in via proton symport, encoded by CSAL_RS00565 [WP_011505421_1].
- H+ [extracellular space] + Diacetyl [cytosol] => H+ [cytosol] + Diacetyl [extracellular space]. Diacetyl transport out via proton antiport, no gene assigned.
- D-Alanine [extracellular space] + H+ [extracellular space] <=> D-Alanine [cytosol] + H+ [cytosol]. D-alanine transport via proton symport, encoded by CSAL_RS09190 [WP_011507112_1] or CSAL_RS15955 [WP_011508438_1].
- Dodecanoate (n-C12:0) [periplasm] + H+ [periplasm] => Dodecanoate (n-C12:0) [cytosol] + H+ [cytosol]. Dodecanoate transport via proton symport, encoded by WP_083831108.1.
- H+ [extracellular space] + Dextrin [extracellular space] => H+ [cytosol] + Dextrin [cytosol]. Dextrin transport in via proton symport, no gene assigned.
- H+ [extracellular space] + D-Serine [extracellular space] <=> H+ [cytosol] + D-Serine [cytosol]. D-serine transport via proton symport, encoded by CSAL_RS09190 [WP_011507112_1].
- ATP [cytosol] + H2O [cytosol] + Fe2+ [extracellular space] => ADP [cytosol] + Fe2+ [cytosol] + H+ [cytosol] + Phosphate [cytosol]. Iron (II) transport via ABC system, encoded by cgtA [WP_011505784_1].
- Fe3+ [extracellular space] => Fe3+ [cytosol]. Ferric iron uptake, plasma membrane, encoded by efeO [WP_011508601_1] and efeB [WP_011508602_1] and efeU [WP_011508604_1].
- ATP [cytosol] + H2O [cytosol] + 2 Citrate [extracellular space] + Fe3+ [extracellular space] => ADP [cytosol] + 2 Citrate [cytosol] + Fe3+ [cytosol] + H+ [cytosol] + Phosphate [cytosol]. Iron  III  dicitrate transport via ABC system, encoded by CSAL_RS05335 [WP_011506344_1] and CSAL_RS05340 [WP_011506345_1] and CSAL_RS05345 [WP_011506346_1].
- H+ [extracellular space] + Folate [extracellular space] <=> H+ [cytosol] + Folate [cytosol]. Folate transport via proton simport, no gene assigned.
- Phosphoenolpyruvate [cytosol] + D-Fructose [extracellular space] => D-Fructose 1-phosphate [cytosol] + Pyruvate [cytosol]. D-fructose transport via PEP:Pyr PTS, encoded by (CSAL_RS13395 [WP_011507939_1] and ptsP [WP_011507941_1]) or (CSAL_RS11355 [WP_011507527_1] and ptsP [WP_035415060_1] and ptsN [WP_043558423_1]).
- D-Fructose [periplasm] + H+ [periplasm] => D-Fructose [cytosol] + H+ [cytosol]. D-fructose transport in via proton symport (periplasm), encoded by CSAL_RS08760 [WP_011507026_1].
- D-Galactonate [extracellular space] + H+ [extracellular space] <=> D-Galactonate [cytosol] + H+ [cytosol]. D-galactonate transport via proton symport, reversible, encoded by CSAL_RS00695 [WP_011505447_1].
- H+ [extracellular space] + D Galactarate [extracellular space] => H+ [cytosol] + D Galactarate [cytosol]. Galactarate transport in via proton symport, no gene assigned.
- D-Galactose [extracellular space] + H+ [extracellular space] => D-Galactose [cytosol] + H+ [cytosol]. D galactose transport in via proton symport, encoded by CSAL_RS02555 [WP_011505808_1].
- ATP [cytosol] + H2O [cytosol] + D-Glucose [extracellular space] => ADP [cytosol] + D-Glucose [cytosol] + H+ [cytosol] + Phosphate [cytosol]. D-glucose transport via ABC system (EC 3.6.3.17), encoded by CSAL_RS01300 [WP_011505569_1] and CSAL_RS01305 [WP_011505570_1] and ugpC [WP_011508028_1].
- ATP [cytosol] + H2O [cytosol] + L-Glutamine [extracellular space] => ADP [cytosol] + L-Glutamine [cytosol] + H+ [cytosol] + Phosphate [cytosol]. L-glutamine transport via ABC system (EC 3.6.3.21), encoded by CSAL_RS16700 [WP_011508587_1] and CSAL_RS16705 [WP_011508588_1] and CSAL_RS08065 [WP_043558215_1].
- ATP [cytosol] + H2O [cytosol] + L-Glutamate [extracellular space] => ADP [cytosol] + L-Glutamate [cytosol] + H+ [cytosol] + Phosphate [cytosol]. L-glutamate transport via ABC system (EC 3.6.3.21), encoded by CSAL_RS00785 [WP_011505465_1] and CSAL_RS16695 [WP_011508586_1].
- L-Glutamate [extracellular space] + H+ [extracellular space] <=> L-Glutamate [cytosol] + H+ [cytosol]. L glutamate transport via proton symport  reversible, encoded by CSAL_RS04055 [WP_011506098_1].
- L-Glutamate [extracellular space] + Sodium [extracellular space] => L-Glutamate [cytosol] + Sodium [cytosol]. Na+/glutamate symport, encoded by CSAL_RS04055 [WP_011506098_1].
- ATP [cytosol] + H2O [cytosol] + Glycine [periplasm] => ADP [cytosol] + Glycine [cytosol] + H+ [cytosol] + Phosphate [cytosol]. Glycine transport via ABC system, encoded by CSAL_RS00610 [WP_011505430_1] and CSAL_RS00615 [WP_011505431_1] and CSAL_RS00620 [WP_011505432_1] and CSAL_RS00625 [WP_035414284_1].
- ATP [cytosol] + H2O [cytosol] + Glycine betaine [extracellular space] => ADP [cytosol] + Glycine betaine [cytosol] + H+ [cytosol] + Phosphate [cytosol]. Glycine betaine transport via ABC system, encoded by (CSAL_RS09650 [WP_011507199_1] and CSAL_RS09655 [WP_011507200_1] and CSAL_RS09660 [WP_011507201_1]) or (osmF [WP_011508234_1] and CSAL_RS14885 [WP_011508235_1] and CSAL_RS14890 [WP_011508236_1] and CSAL_RS14895 [WP_011508237_1]).
- Glycine betaine [extracellular space] + H+ [extracellular space] <=> Glycine betaine [cytosol] + H+ [cytosol]. Glycine betaine transport via proton symport, reversible, encoded by CSAL_RS03385 [WP_011505961_1].
- ATP [cytosol] + H2O [cytosol] + Glycerol 3-phosphate [extracellular space] => ADP [cytosol] + Glycerol 3-phosphate [cytosol] + H+ [cytosol] + Phosphate [cytosol]. Sn-Glycerol 3-phosphate transport via ABC system (EC 3.6.3.20), encoded by ugpC [WP_011508028_1] and ugpE [WP_011508029_1] and ugpA [WP_011508030_1] and ugpB [WP_011508031_1].
- H+ [periplasm] + Hexadecanoate (n-C16:0) [periplasm] => H+ [cytosol] + Hexadecanoate (n-C16:0) [cytosol]. Hexadecanoate transport via proton symport, encoded by CSAL_RS08635 [WP_011507001_1].
- H+ [extracellular space] + Myo-Inositol [extracellular space] <=> H+ [cytosol] + Myo-Inositol [cytosol]. Inositol transport in via proton symport, no gene assigned.
- Potassium [extracellular space] => Potassium [cytosol]. Potassium transport via uniport (facilitated diffusion), encoded by CSAL_RS03665 [WP_011506016_1].
- L-Lysine [cytosol] + H+ [extracellular space] => H+ [cytosol] + L-Lysine [extracellular space]. L lysine transport out via proton antiport reversible, encoded by CSAL_RS00195 [WP_011505349_1].
- L-Lactate [cytosol] + Sodium [cytosol] + 2 H+ [extracellular space] + L-Malate [extracellular space] => 2 H+ [cytosol] + L-Malate [cytosol] + L-Lactate [extracellular space] + Sodium [extracellular space]. Malate HNa lactate antiporter, encoded by nhaC [WP_011508002_1].
- L-Malate [extracellular space] + Sodium [extracellular space] => L-Malate [cytosol] + Sodium [cytosol]. Namalate symporter, encoded by CSAL_RS03625 [WP_011506008_1].
- ATP [cytosol] + H2O [cytosol] + Maltose [extracellular space] => ADP [cytosol] + H+ [cytosol] + Maltose [cytosol] + Phosphate [cytosol]. Maltose transport via ABC system (EC 3.6.3.19), encoded by CSAL_RS01300 [WP_011505569_1] and CSAL_RS01305 [WP_011505570_1] and ugpC [WP_011508028_1].
- ATP [cytosol] + H2O [cytosol] + Maltoheptaose [extracellular space] => ADP [cytosol] + H+ [cytosol] + Maltoheptaose [cytosol] + Phosphate [cytosol]. MALTHPabc, encoded by CSAL_RS01300 [WP_011505569_1] and CSAL_RS01305 [WP_011505570_1] and ugpC [WP_011508028_1].
- ATP [cytosol] + H2O [cytosol] + L-Methionine [extracellular space] => ADP [cytosol] + H+ [cytosol] + L-Methionine [cytosol] + Phosphate [cytosol]. L-methionine transport via ABC system, encoded by CSAL_RS10680 [WP_011507397_1] and CSAL_RS10690 [WP_011507399_1] and CSAL_RS10685 [WP_035412204_1].
- Magnesium [extracellular space] => Magnesium [cytosol]. Magnesium transport in/out via permease (no H+), encoded by mgtE [WP_011507528_1] or CSAL_RS13270 [WP_011507914_1].
- ATP [cytosol] + H2O [cytosol] + Mn2+ [extracellular space] => ADP [cytosol] + H+ [cytosol] + Mn2+ [cytosol] + Phosphate [cytosol]. Manganese transport via ABC system (EC 3.6.3.35), encoded by CSAL_RS00940 [WP_011505497_1].
- H+ [extracellular space] + Mn2+ [extracellular space] => H+ [cytosol] + Mn2+ [cytosol]. Manganese transport in via proton symport, encoded by WP_011506171.1.
- 4 H+ [cytosol] + Sodium [cytosol] + NADH [cytosol] + Ubiquinone-8 [cytosol] => NAD+ [cytosol] + Ubiquinol-8 [cytosol] + 3 H+ [periplasm] + Sodium [periplasm]. NADH: quinone oxidoreductas, NQR-type, encoded by CSAL_RS07995 [WP_011506868_1] and CSAL_RS08000 [WP_011506869_1] and WP_011506870.1 and CSAL_RS08010 [WP_011506871_1] and nqrE [WP_011506872_1] and nqrF [WP_011506873_1].
- Sodium [cytosol] + 2 H+ [extracellular space] => 2 H+ [cytosol] + Sodium [extracellular space]. Sodium proton antiporter (H:NA is 2), encoded by CSAL_RS08400 [WP_011506950_1].
- H+ [periplasm] + Ammonium [periplasm] => H+ [cytosol] + Ammonium [cytosol]. Ammonia ireversible transport (periplasm), encoded by CSAL_RS16025 [WP_011508452_1].
- ATP [cytosol] + H2O [cytosol] + Nickel [extracellular space] => ADP [cytosol] + H+ [cytosol] + Nickel [cytosol] + Phosphate [cytosol]. Nickel transport via ABC system (EC 3.6.3.24), no gene assigned.
- H+ [periplasm] + Octadecanoate (n-C18:0) [periplasm] => H+ [cytosol] + Octadecanoate (n-C18:0) [cytosol]. Octadecanoate transport via proton symport, encoded by CSAL_RS07465 [WP_011506770_1].
- H+ [periplasm] + Octadecenoate (n-C18:1) [periplasm] => H+ [cytosol] + Octadecenoate (n-C18:1) [cytosol]. Octadecenoate transport via proton symport, encoded by CSAL_RS07465 [WP_011506770_1].
- ATP [cytosol] + H2O [cytosol] + Phosphate [extracellular space] => ADP [cytosol] + H+ [cytosol] + 2 Phosphate [cytosol]. Phosphate transport via ABC system (EC 3.6.3.27), encoded by pstB [WP_011506778_1].
- ATP [cytosol] + H2O [cytosol] + L-Proline [extracellular space] => ADP [cytosol] + H+ [cytosol] + Phosphate [cytosol] + L-Proline [cytosol]. L-proline transport via ABC system, encoded by CSAL_RS09650 [WP_011507199_1] and CSAL_RS09655 [WP_011507200_1] and CSAL_RS09660 [WP_011507201_1].
- ATP [cytosol] + H2O [cytosol] + D-Ribose [extracellular space] => ADP [cytosol] + H+ [cytosol] + Phosphate [cytosol] + D-Ribose [cytosol]. D-ribose transport via ABC system (EC 3.6.3.17), encoded by CSAL_RS01300 [WP_011505569_1] and CSAL_RS01305 [WP_011505570_1] and ugpC [WP_011508028_1].
- H+ [extracellular space] + Sulfate [extracellular space] => H+ [cytosol] + Sulfate [cytosol]. Sulfate transport in via proton symport, encoded by CSAL_RS10130 [WP_011507291_1] or CSAL_RS13990 [WP_043558588_1].
- Sulfur [extracellular space] <=> Sulfur [cytosol]. Sulfur diffusion, spontaneous (no gene).
- ATP [cytosol] + H2O [cytosol] + Sulfate [extracellular space] => ADP [cytosol] + H+ [cytosol] + Phosphate [cytosol] + Sulfate [cytosol]. Sulfate transport via ABC system (EC 3.6.3.25), encoded by CSAL_RS10130 [WP_011507291_1].
- H+ [extracellular space] + Thymidine [extracellular space] => H+ [cytosol] + Thymidine [cytosol]. Thymidine transport in via proton symport, encoded by CSAL_RS00565 [WP_011505421_1].
- ATP [cytosol] + H2O [cytosol] + Trehalose [extracellular space] => ADP [cytosol] + H+ [cytosol] + Phosphate [cytosol] + Trehalose [cytosol]. Trehalose  transport via ABC system, encoded by CSAL_RS01300 [WP_011505569_1] and CSAL_RS01305 [WP_011505570_1] and ugpC [WP_011508028_1].
- ATP [cytosol] + H2O [cytosol] + Thiosulfate [extracellular space] => ADP [cytosol] + H+ [cytosol] + Phosphate [cytosol] + Thiosulfate [cytosol]. Thiosulfate transport via ABC system (EC 3.6.3.25), encoded by CSAL_RS10130 [WP_011507291_1].
- H+ [periplasm] + Tetradecanoate (n-C14:0) [periplasm] => H+ [cytosol] + Tetradecanoate (n-C14:0) [cytosol]. Tetradecanoate transport via proton symport, encoded by WP_083831108.1.
- H+ [extracellular space] + Uracil [extracellular space] => H+ [cytosol] + Uracil [cytosol]. Uracil transport in via proton symport, encoded by CSAL_RS00390 [WP_011505385_1] or CSAL_RS00395 [WP_011505386_1] or CSAL_RS10620 [WP_011507385_1].
- H+ [extracellular space] + Xanthine [extracellular space] => H+ [cytosol] + Xanthine [cytosol]. Xanthine transport in via proton symport, encoded by CSAL_RS09045 [WP_011507083_1].
- ATP [cytosol] + H2O [cytosol] + D-Xylose [extracellular space] => ADP [cytosol] + H+ [cytosol] + Phosphate [cytosol] + D-Xylose [cytosol]. D-xylose transport via ABC system, encoded by CSAL_RS01300 [WP_011505569_1] and CSAL_RS01305 [WP_011505570_1] and ugpC [WP_011508028_1].
- H+ [extracellular space] + D-Xylose [extracellular space] => H+ [cytosol] + D-Xylose [cytosol]. D-xylose transport in via proton symport, encoded by CSAL_RS02555 [WP_011505808_1].
- ATP [cytosol] + H2O [cytosol] + Zinc [extracellular space] => ADP [cytosol] + H+ [cytosol] + Phosphate [cytosol] + Zinc [cytosol]. Zinc transport via ABC system (EC 3.6.3.5), encoded by CSAL_RS00940 [WP_011505497_1].

Genes: CSAL_RS00565, CSAL_RS01480, CSAL_RS05225, araG, araH, CSAL_RS02555, CSAL_RS05825, CSAL_RS04055, osmF, CSAL_RS14885, CSAL_RS14890, CSAL_RS14895, CSAL_RS08825, CSAL_RS08830, CSAL_RS14380, CSAL_RS09190, CSAL_RS15955, WP_083831108.1, cgtA, efeO, efeB, efeU, CSAL_RS05335, CSAL_RS05340, CSAL_RS05345, CSAL_RS13395, ptsP, CSAL_RS11355, ptsN, CSAL_RS08760, CSAL_RS00695, CSAL_RS01300, CSAL_RS01305, ugpC, CSAL_RS16700, CSAL_RS16705, CSAL_RS08065, CSAL_RS00785, CSAL_RS16695, CSAL_RS00610, CSAL_RS00615, CSAL_RS00620, CSAL_RS00625, CSAL_RS09650, CSAL_RS09655, CSAL_RS09660, CSAL_RS03385, ugpE, ugpA, ugpB, CSAL_RS08635, CSAL_RS03665, CSAL_RS00195, nhaC, CSAL_RS03625, CSAL_RS10680, CSAL_RS10690, CSAL_RS10685, mgtE, CSAL_RS13270, CSAL_RS00940, WP_011506171.1, CSAL_RS07995, CSAL_RS08000, WP_011506870.1, CSAL_RS08010, nqrE, nqrF, CSAL_RS08400, CSAL_RS16025, CSAL_RS07465, pstB, CSAL_RS10130, CSAL_RS13990, CSAL_RS00390, CSAL_RS00395, CSAL_RS10620, CSAL_RS09045